A KEGG organism pathway
Organism: Mesorhizobium japonicum MAFF 303099 (Prokaryotes > Bacteria > Alphaproteobacteria > Mesorhizobium)
Genes are placed on KEGG's reference pathway by orthology. The organism may not use every step.

[Reaction sequence 1]
(1) D-Glucose 1-phosphate => dTDP-glucose. dTTP + D-Glucose 1-phosphate <=> Diphosphate + dTDP-glucose (R02328, EC 2.7.7.24). Catalysed by glucose-1-phosphate thymidylyltransferase: mlr7550.
(2) dTDP-glucose => dTDP-4-oxo-6-deoxy-D-glucose. dTDP-glucose <=> dTDP-4-oxo-6-deoxy-D-glucose + H2O (R06513, EC 4.2.1.46). Catalysed by dTDP-glucose 4,6-dehydratase: mlr7552.
(3) dTDP-4-oxo-6-deoxy-D-glucose <=> dTDP-4-dehydro-beta-L-rhamnose (R06514, EC 5.1.3.13). Catalysed by dTDP-4-dehydrorhamnose 3,5-epimerase: mll5319, mlr7551.
(4) dTDP-4-dehydro-beta-L-rhamnose => dTDP-L-rhamnose. dTDP-L-rhamnose + NADP+ <=> dTDP-4-dehydro-beta-L-rhamnose + NADPH + H+ (R02777, EC 1.1.1.133). Catalysed by dTDP-4-dehydrorhamnose reductase: mlr7553.

[Further reactions]
* dTDP-6-deoxy-beta-L-talose <=> dTDP-L-rhamnose (R10279, EC 5.1.3.25). Catalysed by dTDP-L-rhamnose 4-epimerase: mlr7558.

The pathway described above: Polyketide sugar unit biosynthesis - Mesorhizobium japonicum MAFF 303099
KEGG pathway mlo00523
Class: Metabolism > Metabolism of terpenoids and polyketides

[Modules complete in this genome]
* dTDP-L-Rha biosynthesis, Glc-1P => dTDP-L-Rha (M00793)
